Thymidylate biosynthesis in Candidatus Purcelliella pentastirinorum OLIH

Genome GCF_003391335.1 (Gammaproteobacteria); 4 of 7 orthologous groups present.

- Dcd, dCTP deaminase (COG0717; EC 3.5.4.13): C9I82_RS01580 (WP_115956105.1, 185 aa)
- Dut, dUTP pyrophosphatase (dUTPase) (COG0756; EC 3.6.1.23): C9I82_RS01790 (WP_115956137.1, 153 aa)
- ThyA, Thymidylate synthase (COG0207; EC 2.1.1.45): C9I82_RS01490 (WP_115956088.1, 264 aa)
- Tmk, Thymidylate kinase (COG0125; EC 2.7.4.9): C9I82_RS00730 (WP_115955952.1, 211 aa)
Not found in this genome: NrdD (COG1328), Dut2 (COG4508), ThyX (COG1351)
